Organism: Mus musculus (translated from human by orthology)

Regulation collected from pathway and interaction resources:
Foxp3 (Forkhead box protein P3) regulates transcription of [this gene product] [HTRIdb; PMID 20554955]
Binding partners, no direction known: Atxn1 [HPRD, SPIKE; PMID 16713569, 17145710]

Target: Mterf4
Identifier: Q8BVN4
Protein name: Transcription termination factor 4, mitochondrial